# Caprolactam degradation - Kangiella geojedonensis
KEGG pathway kge00930
Organism: Kangiella geojedonensis (Prokaryotes > Bacteria > other Gammaproteobacteria > Kangiella)
Genes are placed on KEGG's reference pathway by orthology. The organism may not use every step.
Class: Metabolism > Xenobiotics biodegradation and metabolism

[Reactions]
5-Carboxy-2-pentenoyl-CoA => (3S)-3-Hydroxyadipyl-CoA. 5-Carboxy-2-pentenoyl-CoA + H2O <=> (3S)-3-Hydroxyadipyl-CoA (R06942, EC 4.2.1.17). Catalysed by 3-hydroxyacyl-CoA dehydrogenase / enoyl-CoA hydratase / 3-hydroxybutyryl-CoA epimerase: TQ33_0560; 3-hydroxyacyl-CoA dehydrogenase / enoyl-CoA hydratase / 3-hydroxybutyryl-CoA epimerase / enoyl-CoA isomerase: TQ33_0012.
(3S)-3-Hydroxyadipyl-CoA => 3-Oxoadipyl-CoA. (3S)-3-Hydroxyadipyl-CoA + NAD+ <=> 3-Oxoadipyl-CoA + NADH + H+ (R06941, EC 1.1.1.35). Catalysed by 3-hydroxyacyl-CoA dehydrogenase / enoyl-CoA hydratase / 3-hydroxybutyryl-CoA epimerase: TQ33_0560; 3-hydroxyacyl-CoA dehydrogenase / enoyl-CoA hydratase / 3-hydroxybutyryl-CoA epimerase / enoyl-CoA isomerase: TQ33_0012.
Cyclohexane => Cyclohexanol. Cyclohexane + Oxygen + NADH + H+ <=> Cyclohexanol + NAD+ + H2O (R06945, EC 1.14.15.3). Catalysed by alkane 1-monooxygenase: TQ33_1162.
